EMBL GEMs Agromyces flavus CPCC 202695, a genome-scale metabolic model of Agromyces flavus CPCC 202695: subsystems with one or two reactions
The model file names no subsystems; reactions are grouped by the subsystem or pathway that their identifiers have in BiGG, VMH, KEGG or MetaCyc, so a group may be only a fragment of its pathway.

1. 3 Hydroxyacyl ACPCoA Transacylase
   (R)-3-Hydroxytetradecanoyl-[acyl-carrier protein] + CoA ⇌ Acyl carrier protein + (R)-3-hydroxytetradecanoyl-coa  (cytosol)
2. 3R  3 Hydroxyacyl CoANADP oxidoreductase, EC 1.1.1.36
   3-Oxotetradecanoyl-CoA + H+ + NADPH ⇌ NADP+ + (R)-3-hydroxytetradecanoyl-coa  (cytosol)
   Genes: WP_092673467.1
Subsystem: PHAs Metabolism

1. 3-oxoadipyl-CoA thiolase, EC 2.3.1.174
   CoA + 3-Oxoadipyl-CoA → Acetyl-CoA + Succinyl-CoA  (cytosol)
   Genes: WP_092669422.1 or WP_092674881.1
Subsystem: Benzoate degradation

1. 4-Aminobutyraldehyde:NAD+ oxidoreductase, EC 1.2.1.3
   4-Aminobutanal + H2O + NADP+ → 4-Aminobutanoate + 2 H+ + NADPH  (cytosol)
   Genes: WP_092670720.1
Subsystem: Urea cycle and metabolism of amino groups

1. Phosphoacetylglucosamine mutase, EC 5.4.2.3
   N-Acetyl-D-glucosamine 6-phosphate ⇌ N-Acetyl-D-glucosamine 1-phosphate  (cytosol)
   Genes: WP_092668587.1
Subsystem: Aminosugars metabolism

1. Acetyl-CoA synthase (propionate), EC 6.2.1.17
   ATP + CoA + Propionate (n-C3:0) → AMP + Propanoyl-CoA + Diphosphate  (cytosol)
   Genes: WP_092671499.1 or WP_092675991.1
2. (S)-Methylmalonate semialdehyde:NAD+ oxidoreductase (CoA-propanoylating), EC 1.2.1.27
   CoA + NAD+ + (S)-Methylmalonate semialdehyde → CO2 + NADH + Propanoyl-CoA  (cytosol)
   Genes: WP_092674540.1
Subsystem: Propanoate metabolism

1. Acylphosphatase (2), EC 3.6.1.7
   Acetyl phosphate + H2O → Acetate + H+ + Phosphate  (cytosol)
   Genes: WP_092672794.1
Subsystem: Pyruvate Met

1. Phosphoribosylaminoimidazole carboxylase, EC 4.1.1.21
   5-amino-1-(5-phospho-D-ribosyl)imidazole + CO2 ⇌ 5-amino-1-(5-phospho-D-ribosyl)imidazole-4-carboxylate + H+  (cytosol)
   Genes: (WP_092671097.1 and WP_092675945.1) or (WP_092675942.1 and WP_092675945.1)
Subsystem: IMP Biosynthesis

1. Aldehyde dehydrogenase  formaldehyde  NAD, EC 1.2.1.46
   Formaldehyde + H2O + NAD+ → Formate + 2 H+ + NADH  (cytosol)
   Genes: WP_092670764.1 or WP_092672982.1
2. CYTBD2
   2 H+ [cytosol] + Menaquinol 8 [cytosol] + 0.5 O2 [cytosol] → H2O [cytosol] + Menaquinone 8 [cytosol] + 2 H+ [extracellular space]
   Genes: WP_092670304.1 and WP_092670306.1 and WP_092670308.1 and WP_092671551.1
Subsystem: Redox Metabolism

1. FMNH2 dependent monooxygenase
   Reduced FMN + O2 + Taurine → Aminoacetaldehyde + FMN + H+ + H2O + Sulfite  (cytosol)
2. Aminoacetaldehyde oxidation
   Aminoacetaldehyde + H2O + NAD+ → Glycine + 2 H+ + NADH  (cytosol)
   Genes: WP_092670720.1
Subsystem: Sulfur metabolism

1. S-adenosylmethione:2-demthylmenaquinone methyltransferase (menaquinone 8)
   2-Demethylmenaquinone 8 + S-Adenosyl-L-methionine + H+ → S-Adenosyl-L-homocysteine + Menaquinol 8  (cytosol)
   Genes: WP_092673103.1
Subsystem: Ubiquinone Biosynthesis

1. Arginase, EC 3.5.3.1
   L-Arginine + H2O → Ornithine + Urea  (cytosol)
   Genes: WP_092670948.1
Subsystem: Urea cycle/amino group metabolism

1. Arginine/ornithine antiporter
   Ornithine [cytosol] + L-Arginine [extracellular space] ⇌ L-Arginine [cytosol] + Ornithine [extracellular space]
   Genes: WP_092672407.1
Subsystem: ARG transport

1. Betaine-aldehyde dehydrogenase, EC 1.2.1.8
   Betaine aldehyde + H2O + NAD+ → Glycine betaine + 2 H+ + NADH  (cytosol)
   Genes: WP_092670762.1
2. Glycine-cleavage complex, EC 1.4.4.2
   Glycine + H+ + Lipoylprotein → CO2 + S Aminomethyldihydrolipoylprotein  (cytosol)
   Genes: WP_092669131.1
Subsystem: Glycine, serine and threonine metabolism

1. R R  butanediol dehydrogenase, EC 1.1.1.4
   NAD+ + R R 2 3 Butanediol ⇌ H+ + NADH + R Acetoin  (cytosol)
   Genes: WP_092672151.1
2. HCO3 equilibration reaction, EC 4.2.1.1
   CO2 + H2O ⇌ H+ + Bicarbonate  (cytosol)
   Genes: WP_092675494.1 (can also be spontaneous)
Subsystem: Butanoate metabolism

1. Catechol 2 3 dioxygenase, EC 1.13.11.2
   O2 + Catechol → 2-Hydroxymuconate semialdehyde  (cytosol)
   Genes: WP_092669247.1
2. 2 hydroxymuconic semi aldehyde, EC 3.7.1.9
   H2O + 2-Hydroxymuconate semialdehyde → Formate + 2 H+ + 2-Oxopent-4-enoate  (cytosol)
   Genes: WP_092676104.1
Subsystem: Aromatic Compounds Degradation, Toluene Pathway

1. Choline dehydrogenase, EC 1.1.1.1
   Choline + NAD+ → Betaine aldehyde + H+ + NADH  (cytosol)
   Genes: WP_092669323.1
2. D amino acid oxidase, EC 1.4.3.3
   D-Alanine + H2O + O2 → Hydrogen peroxide + Ammonium + Pyruvate  (cytosol)
   Genes: WP_092669540.1
Subsystem: Other Amino Acid Metabolism

1. CHOLINE-SULFATASE-RXN, EC 3.1.6.6
   H2O + Choline sulfate → Choline + H+ + Sulfate  (cytosol)
   Genes: WP_092668416.1
Subsystem: Alternate Carbon and Nitrogen source, Amines and Polyamines Metabolism

1. Dihydroneopterin aldolase
   Dihydroneopterin → Glycolaldehyde + 2 Amino 4 hydroxy 6 hydroxymethyl 7 8 dihydropteridine  (cytosol)
   Genes: WP_092668365.1
2. PABB, EC 2.6.1.85
   Chorismate + Ammonium → 4-amino-4-deoxychorismate + H2O  (cytosol)
   Genes: WP_092670302.1
Subsystem: Folate biosynthesis

1. DHORD3, EC 1.3.3.1
   (S)-Dihydroorotate + Menaquinone 6 ⇌ Orotate + Menaquinol 6  (cytosol)
   Genes: WP_092670321.1
Subsystem: UTP/CTP de novo Synthesis

1. 1,2-Dihydroxy-1,2-dihydrophenylacetyl-CoA Hydratase/Isomerase/Ketothiolase complex
   CoA + 2 H2O + 1,2-Dihydroxy-1,2-dihydrophenylacetyl-CoA → (3S)-3-Hydroxyadipyl-CoA + Acetyl-CoA + H+ + H2  (cytosol)
   Genes: WP_092674549.1 and WP_092674881.1 and WP_092674887.1
Subsystem: Phenylacetyl-CoA pathway

1. GTP cyclohydrolase II
   GTP + 3 H2O → Formate + 2 H+ + Diphosphate + 2 5 Diamino 6 hydroxy 4 5 phosphoribosylamino pyrimidine  (cytosol)
   Genes: WP_092671327.1
2. Diaminohydroxyphosphoribosylaminopyrimidine deaminase
   H+ + H2O + 2 5 Diamino 6 hydroxy 4 5 phosphoribosylamino pyrimidine → 5-Amino-6-(5'-phosphoribosylamino)uracil + Ammonium  (cytosol)
   Genes: WP_092675964.1
Subsystem: Riboflavin metabolism

1. Fatty acid synthase  n C140, EC 2.3.1.85
   Dodecanoate (n-C12:0) + 3 H+ + Malonyl-CoA + 2 NADPH → CO2 + CoA + H2O + 2 NADP+ + Tetradecanoate (n-C14:0)  (cytosol)
   Genes: WP_092670195.1
Subsystem: Fatty Acid Metabolism

1. Fatty acid biosynthesis (n-C12:0)
   Decanoyl-ACP (n-C10:0ACP) + 3 H+ + Malonyl-[acyl-carrier protein] + 2 NADPH → Acyl carrier protein + CO2 + Dodecanoyl-ACP (n-C12:0ACP) + H2O + 2 NADP+  (cytosol)
Subsystem: Fatty acid synthesis

1. FMN dependent monooxygenase  hexanesulfonate
   O2 + Flavin mononucleotide reduced + Hexanesulfonate → FMN + H+ + H2O + Sulfite + Hexanal  (cytosol)
2. FMN dependent monooxygenase  taurine
   O2 + Taurine + Flavin mononucleotide reduced → FMN + H+ + H2O + Sulfite + Aminoacetaldehyde  (cytosol)
Subsystem: Phosphate and sulfur

1. FMN reductase  NADPH dependent
   FMN + H+ + NADPH → NADP+ + Flavin mononucleotide reduced  (cytosol)
2. Nitrate reductase
   2 H+ [cytosol] + Nitrate [cytosol] + Menaquinol 7 [cytosol] → H2O [cytosol] + Nitrite [cytosol] + 2 H+ [extracellular space] + Menaquinone 7 [cytosol]
   Genes: WP_092669564.1 and WP_092669566.1
Subsystem: Membrane bioenergetics

1. Ferredoxin---NADP+ reductase, EC 1.18.1.2
   H+ + NADP+ + 2 Reduced ferredoxin ⇌ NADPH + 2 Oxidized ferredoxin  (cytosol)
Subsystem: Photosynthesis

1. Glycine cleavage complex, EC 2.1.2.10
   5,6,7,8-Tetrahydrofolate + S Aminomethyldihydrolipoylprotein → 5,10-Methylenetetrahydrofolate + Ammonium + Dihydrolipolprotein  (cytosol)
   Genes: WP_092669109.1 or (WP_092669109.1 and WP_092669111.1)
Subsystem: One carbon pool by folate

1. Glucan hydrolysis by beta-1,4- and beta-1,3 glucosidase
   3 H2O + Beta-1,3/1,4-glucan (Barley, n=4, Glc beta1->3,4 Glc) → 4 D-Glucose  (cytosol)
   Genes: WP_092674709.1 or WP_092676029.1 or WP_092676149.1
2. Glucan hydrolysis by beta-1,4- and beta-1,3 glucosidase
   5 H2O + Beta-1,3/1,4-glucan (Barley, n=6, Glc beta1->3,4 Glc) → 6 D-Glucose  (cytosol)
   Genes: WP_092674709.1 or WP_092676029.1 or WP_092676149.1
Subsystem: Glucan Metabolism

1. 4-aminobutyrate/glutamate antiport
   4-Aminobutanoate [cytosol] + L-Glutamate [extracellular space] ⇌ L-Glutamate [cytosol] + 4-Aminobutanoate [extracellular space]
   Genes: WP_092674069.1
Subsystem: Putative Transporters

1. Glycerate kinase, EC 2.7.1.31
   ATP + (R)-Glycerate → 3-Phospho-D-glycerate + ADP + H+  (cytosol)
   Genes: WP_092671733.1
Subsystem: Glyoxylate Metabolism

1. Gnnuc, EC 3.2.2.8
   Guanosine + H2O → Guanine + D-Ribose  (cytosol)
2. Nucleoside diphosphate kinase  ATPIDP, EC 2.7.4.6
   ATP + IDP → ADP + ITP  (cytosol)
   Genes: WP_092669949.1
Subsystem: Purine metabolism

1. Potassium transport out via proton antiport
   Potassium [cytosol] + H+ [extracellular space] → H+ [cytosol] + Potassium [extracellular space]
   Genes: WP_092668868.1 or WP_092674929.1 or WP_092674932.1 or WP_092676602.1 or WP_092676608.1
2. Nitrite transport, extracellular
   Nitrite [cytosol] → Nitrite [extracellular space]
   Genes: WP_092669568.1
Subsystem: Channel-type facilitator

1. LDH D1
   D-Lactate + Menaquinone 6 → Pyruvate + Menaquinol 6  (cytosol)
Subsystem: Respiratory chain

1. Laminaribiase
   H2O + Laminaribiose → 2 D-Glucose  (cytosol)
   Genes: WP_092676029.1 or WP_092676149.1
2. Laminarinase (extracellular)
   14 H2O + Laminarin (n=30 repeat units, beta -1,3 glc) → 15 Laminaribiose  (extracellular space)
   Genes: WP_092674709.1
Subsystem: Laminarine Metabolism

1. Myo Inositol 1 phosphate synthase, EC 5.5.1.4
   D-Glucose 6-phosphate → 1D-myo-Inositol 1-phosphate  (cytosol)
Subsystem: Inositol phosphate metabolism

1. Methylmalonate-semialdehyde dehydrogenase (propanol), EC 1.2.1.87
   CoA + NAD+ + Propanal ⇌ H+ + NADH + Propanoyl-CoA  (cytosol)
   Genes: WP_092674540.1
Subsystem: 1 2 Propanediol Catabolism

1. Methylmalonate-semialdehyde dehydrogenase (malonic semialdehyde), EC 1.2.1.27
   CoA + Malonate semialdehyde + NAD+ → Acetyl-CoA + CO2 + NADH  (cytosol)
   Genes: WP_092674540.1 or WP_092676256.1
Subsystem: Inositol Metabolism

1. MOTS
   Maltoheptaose → Maltooligosyltrehalose  (cytosol)
   Genes: WP_092673283.1
2. MOTH
   H2O + Maltooligosyltrehalose → Maltopentaose + Trehalose  (cytosol)
   Genes: WP_092673280.1
Subsystem: Sugar Metabolism

1. NAPRTase, EC 2.4.2.11
   H+ + Nicotinate + 5-Phospho-alpha-D-ribose 1-diphosphate → Nicotinate D-ribonucleotide + Diphosphate  (cytosol)
   Genes: WP_092669231.1
Subsystem: Nicotinate and nicotinamide metabolism

1. Ammomnium proton dissociation
   H+ + Ammonia ⇌ Ammonium  (cytosol)
   Genes: none (spontaneous)
Subsystem: Other

1. Nicotinamide ribonucleotide phosphohydrolase, EC 3.1.3.5
   H2O + NMN → Phosphate + N Ribosylnicotinamide C11H15N2O5  (cytosol)
Subsystem: NAD Metabolism

1. Nucleoside-triphosphatase (ATP), EC 3.6.4.9
   ATP + H2O → ADP + H+ + Phosphate  (cytosol)
   Genes: WP_092668359.1 or WP_092671040.1 or WP_092674321.1
2. ATP maintenance requirement, EC 3.6.1.15, 3.6.1.3, 3.6.1.5
   ATP + H2O → ADP + H+ + Phosphate  (cytosol)
   Genes: none (spontaneous)
Subsystem: Biomass and maintenance functions

1. Pyruvate dehydrogenase (lipoamide), EC 1.2.4.1
   H+ + Pyruvate + Lipoamide → CO2 + S-Acetyldihydrolipoamide  (cytosol)
   Genes: WP_092676547.1 or (WP_092669988.1 and WP_092670656.1)
2. Pyruvate dehydrogenase (dihydrolipoamide) reversible, EC 2.3.1.12
   CoA + S-Acetyldihydrolipoamide ⇌ Acetyl-CoA + Dihydrolipoamide  (cytosol)
Subsystem: Gluconeogenesis

1. Phenylacetyl-CoA oxygenase/reductase
   H2 + O2 + Phenylacetyl-CoA → 1,2-Dihydroxy-1,2-dihydrophenylacetyl-CoA  (cytosol)
   Genes: WP_092674905.1 and WP_092674907.1 and WP_092674910.1 and WP_092674913.1 and WP_092676596.1
Subsystem: Phenylalanine metabolism

1. Polyphosphate kinase
   ATP + Diphosphate → ADP + Inorganic triphosphate  (cytosol)
   Genes: WP_092668742.1 or WP_092676310.1
2. Polyphosphate kinase
   ATP + Phosphate → ADP + Diphosphate  (cytosol)
   Genes: WP_092676310.1
Subsystem: Respiration

1. 4'-Phosphopantothenate:L-cysteine ligase, EC 6.3.2.5
   D-4'-Phosphopantothenate + ATP + L-Cysteine → N-((R)-4-Phosphopantothenoyl)-L-cysteine + AMP + H+ + Diphosphate  (cytosol)
   Genes: WP_092675666.1
Subsystem: CoA Biosynthesis

1. Pyridoxine oxidase, EC 1.4.3.5
   O2 + Pyridoxine → Hydrogen peroxide + Pyridoxal  (cytosol)
   Genes: WP_092668860.1
Subsystem: Vitamin B6 metabolism

1. Pyridoxal oxidase, EC 1.4.3.5
   2 Hydrogen peroxide + Pyridoxamine → 2 H2O + Ammonium + 0.5 O2 + Pyridoxal  (cytosol)
   Genes: WP_092668860.1
Subsystem: Pyridoxine Metabolism

1. L-rhamnose transport via proton symport
   H+ [extracellular space] + L-Rhamnose [extracellular space] → H+ [cytosol] + L-Rhamnose [cytosol]
2. D sorbitol dehydrogenase  D fructose producing, EC 1.1.1.15
   NAD+ + D-Sorbitol → D-Fructose + H+ + NADH  (cytosol)
   Genes: WP_092672151.1
Subsystem: Fructose and mannose metabolism

1. Sulfate adenylyltransferase, EC 2.7.7.4
   ATP + H+ + Sulfate → Adenosine 5'-phosphosulfate + Diphosphate  (cytosol)
   Genes: WP_092674259.1 and WP_092676511.1
Subsystem: Nucleotides

1. D sorbitol transport in via proton symport
   H+ [extracellular space] + D-Sorbitol [extracellular space] → H+ [cytosol] + D-Sorbitol [cytosol]
   Genes: WP_092669180.1
Subsystem: Secondary transporters

1. SHCHCS
   Isochorismate + Succinic semialdehyde → 2-Succinyl-6-hydroxy-2,4-cyclohexadiene-1-carboxylate + Pyruvate  (cytosol)
   Genes: WP_092673105.1
2. SHCHF2
   Fe2+ + Sirohydrochlorin 2 → 2 H+ + Siroheme  (cytosol)
   Genes: WP_092669572.1
Subsystem: Cofactor Metabolism

1. Sucrose phosphate synthase, EC 2.4.1.14
   D-Fructose 6-phosphate + UDPglucose → H+ + Sucrose 6-phosphate + UDP  (cytosol)
   Genes: WP_092673346.1
Subsystem: Glycogen and sucrose metabolism

1. Succinyl-coA reductase (NADPH), EC 1.2.1.76
   H+ + NADPH + Succinyl-CoA ⇌ CoA + NADP+ + Succinic semialdehyde  (cytosol)
   Genes: WP_092672873.1
Subsystem: Oxidoreduction of electron transfer metabolites

1. DTDP-4-dehydrorhamnose reductase, EC 1.1.1.133
   DTDP-L-rhamnose + NADP+ ⇌ DTDP-4-dehydro-6-deoxy-L-mannose + H+ + NADPH  (cytosol)
   Genes: WP_092671525.1
Subsystem: Lipopolysaccharide biosynthesis

1. Hydrogen peroxide reductase (thioredoxin), EC 1.11.1.16
   Hydrogen peroxide + Reduced thioredoxin → 2 H2O + Oxidized thioredoxin  (cytosol)
   Genes: WP_092676421.1 or (WP_092671043.1 and WP_092671605.1) or (WP_092671043.1 and WP_092673929.1)
Subsystem: Cofactor and Prosthetic Group Metabolism

1. Tryptophan transaminase, EC 2.6.1.27
   2-Oxoglutarate + L-Tryptophan ⇌ L-Glutamate + Indolepyruvate  (cytosol)
   Genes: WP_092672961.1 or WP_092673925.1 or WP_092673965.1 or WP_092674794.1
Subsystem: Tryptophan metabolism

1. UDP-N-acetyl-D-glucosamine 2-epimerase (Hydrolysis), EC 5.1.3.7
   H2O + UDP-N-acetyl-D-glucosamine → N-Acetyl-D-mannosamine + H+ + UDP  (cytosol)
   Genes: WP_092671196.1
Subsystem: Aminosugar metabolism